Organism: Pseudoroseomonas cervicalis PL22-11A, genome GCF_027920465.1 (Alphaproteobacteria); 14 of 16 orthologous groups of one pathway present.

- GltA, Citrate synthase (COG0372; EC 2.3.3.16): PFY06_RS12815 (WP_271135619.1, 434 aa), PFY06_RS13030 (WP_271135657.1, 377 aa), PFY06_RS19990 (WP_271138445.1, 385 aa)
- AcnA, Aconitase A (COG1048; EC 4.2.1.3): PFY06_RS05955 (WP_271137479.1, 898 aa)
- Icd, Isocitrate dehydrogenase (COG0538; EC 1.1.1.42): PFY06_RS11645 (WP_007002627.1, 403 aa)
- LeuB, Isocitrate dehydrogenase (COG0473; EC 1.1.1.42): PFY06_RS02625 (WP_271136891.1, 357 aa), PFY06_RS13365 (WP_271135721.1, 356 aa), PFY06_RS14395 (WP_271135907.1, 370 aa)
- SucA, 2-oxoglutarate dehydrogenase complex, dehydrogenase (E1) component (COG0567; EC 1.2.4.2): PFY06_RS05240 (WP_271137349.1, 959 aa)
- SucD, Succinyl-CoA synthetase, alpha subunit (COG0074; EC 6.2.1.5): PFY06_RS05235 (WP_271137348.1, 296 aa)
- SucC, Succinyl-CoA synthetase, beta subunit (COG0045; EC 6.2.1.5): PFY06_RS05230 (WP_271137347.1, 398 aa)
- SdhA, Succinate dehydrogenase, flavoprotein subunit (COG1053; EC 1.3.5.1): PFY06_RS05200 (WP_271137343.1, 603 aa), PFY06_RS08080 (WP_271137853.1, 462 aa), PFY06_RS19360 (WP_271138522.1, 540 aa)
- SdhB/FrdB, Succinate dehydrogenase, Fe-S protein subunit (COG0479; EC 1.3.5.1): PFY06_RS05205 (WP_007003820.1, 260 aa)
- TtdA, Fumarate hydratase class I, N-terminal domain (COG1951; EC 4.2.1.2): PFY06_RS06620 (WP_271137994.1, 547 aa)
- FumA, Fumarate hydratase class I, C-terminal domain (COG1838; EC 4.2.1.2): PFY06_RS06620 (WP_271137994.1, 547 aa)
- FumC, Fumarase hydratase, class II (COG0114; EC 4.2.1.2): PFY06_RS06600 (WP_271137594.1, 475 aa)
- Mdh, Malate dehydrogenase (COG0039; EC 1.1.1.37): PFY06_RS00270 (WP_271136478.1, 318 aa), PFY06_RS05225 (WP_007003825.1, 317 aa)
- AllD, Malate dehydrogenase (COG2055; EC 1.1.1.37): PFY06_RS00200 (WP_271136464.1, 334 aa), PFY06_RS05905 (WP_271137471.1, 368 aa), PFY06_RS14545 (WP_271135936.1, 356 aa), PFY06_RS16565 (WP_271136294.1, 359 aa)
Not found in this genome: AcnB (COG1049), IcdM (COG2838)

Pathway or system: TCA cycle.
